Organism: Histidinibacterium lentulum. Proteins placed by automatic annotation (unreviewed entries).

Sub-pathway: IMP from hypoxanthine
Step 1 of 1: hypoxanthine phosphoribosyltransferase (EC 2.4.2.8). Genes: hpt (EAT49_01215, A0A3N2R9J0)
  IMP + diphosphate = hypoxanthine + 5-phospho-alpha-D-ribose 1-diphosphate [RHEA:17973]
  GMP + diphosphate = guanine + 5-phospho-alpha-D-ribose 1-diphosphate [RHEA:25424]

Pathway: IMP biosynthesis via salvage pathway (purine metabolism) in Histidinibacterium lentulum.
